Nucleotide Metabolism in Lactobacillus senioris DSM 24302 JCM 17472
Subsystem of EMBL GEMs Lactobacillus senioris DSM 24302 JCM 17472, a genome-scale metabolic model of Lactobacillus senioris DSM 24302 JCM 17472. It holds 3 reactions and 3 genes.
The model file names no subsystems; reactions are grouped by the subsystem or pathway that their identifiers have in BiGG, VMH, KEGG or MetaCyc, so a group may be only a fragment of its pathway.

- AMP + Inorganic triphosphate ⇌ ADP + Diphosphate in the cytosol. Adenylate kinase (Inorganic triphosphate) (EC 2.7.4.3), encoded by WP_056978548.1.
- ATP + Ammonium + UTP → ADP + CTP + 2 H+ + Phosphate in the cytosol. CTP synthase  NH3 (EC 6.3.4.2), encoded by WP_056977137.1.
- H+ + H2O + 5-Methylcytosine ⇌ Ammonium + Thymine in the cytosol. 5-Methylcytosine aminohydrolase (EC 3.5.4.1), encoded by WP_054669554.1.

Genes: WP_056978548.1, WP_056977137.1, WP_054669554.1